EMBL GEMs Bifidobacterium saguini DSM 23967: Exchange and demand reactions
Organism: Bifidobacterium saguini DSM 23967
147 reactions.

Boundary reactions, extracellular space, both ways: (R)-Propane-1,2-diol; (S)-Propane-1,2-diol; D-Glucose; H2O; H+; 2 Hydroxymethyl phenol; D-Glycerate 2-phosphate; 3,4-Dihydroxybenzoate; L-Leucine; 3 Hydroxyphenylacetic acid; 3-Oxoadipate; L-Alanine; 4-Hydroxy-L-threonine; Chloride; L-alanine-D-glutamate-meso-2,6-diaminoheptanedioate-D-alanine; 5-Dehydro-D-gluconate; Dextrin; Starch; L-Arabinose; Alpha-L-Arabinan (3 subunits); L Arabinitol; 4-Aminobutanoate; Acetaldehyde; Acetate; N-Acetylneuraminate; Phosphate; Riboflavin; Adenosine; Inosine; Ammonium; Adenine; L-Malate; D-Alanyl-D-alanine; D-Alanine; L-Glutamine; Glycine; L-Serine; L-Threonine; L-Arginine; Allantoin; Cys-Gly; Maltose; Maltotriose; N-Acetyl-D-glucosamine(anhydrous)N-Acetylmuramic acid; D Arabinose; Fe3+; Arbutin; L-Lysine; Ornithine; L-Phenylalanine; Potassium; L-Proline; Beta-Alanine; Cellobiose; Butanol; Butyrate (n-C4:0); Benzoate; Calcium; Magnesium; Mn2+; Co2+; Zinc; Succinate; CMP; CO2; Cytosine; Cu2+; O2; L-Glutamate; Cytidine; Deoxyadenosine; Dihydroxyacetone; D-Serine; Ethanolamine; Ethanesulfonate; Fe2+; Enterochelin; Fe-enterobactin; Folate; D-Fructose; Fumarate; D-Galactose; D-Gluconate; D-Glucuronate; Beta-1,3/1,4-glucan (Barley, n=6, Glc beta1->3,4 Glc); Beta-1,3/1,4-glucan (Barley, n=4, Glc beta1->3,4 Glc); Glycerol 3-phosphate; D-Glyceraldehyde; Glycolate; Glycerol; Guanosine; Guanine; Hydrogen sulfide; 3-hydroxycinnamic acid; L-Histidine; 4-Hydroxyphenylacetate; 3-(3-hydroxy-phenyl)propionate; Hydroquinone; Hypoxanthine; Indole 3 acetaldehyde; L-Isoleucine; Myo-Inositol; Alpha L Arabinan; Lactose; L-Lactate; Laminaribiose; D-Mannose 1-phosphate; Two linked disacharide pentapeptide murein units (uncrosslinked, middle of chain); Two disacharide linked murein units, pentapeptide crosslinked tetrapeptide (A2pm->D-ala) (middle of chain); Two disacharide linked murein units, pentapeptide corsslinked tripeptide (A2pm->A2pm) (middle of chain); Three linked disacharide pentapeptide murein units (uncrosslinked, middle of chain); Three disacharide linked murein units (pentapeptide crosslinked tetrapeptide (A2pm->D-ala) tetrapeptide corsslinked tetrapeptide (A2pm->D-ala)) (middle of chain); Melibiose; L-Methionine; S-Methyl-L-methionine; Undecaprenyl-diphospho-N-acetylmuramoyl-(N-acetylglucosamine)-L-ala-D-glu-meso-2,6-diaminopimeloyl-D-ala-D-ala; Undecaprenyl diphosphate; NMN; Nitrite; UMP; Nitrate; Undecaprenyl diphosphate galactose-rhamnose-mannose-abequose-acetyl; (R)-Pantothenate; Propanal; Pyruvate; L-Tryptophan; L-Tyrosine; L-Valine; Raffinose; Spermidine; D-Ribose; Salmochelin-S4-Fe-III; Salmochelin-S4; Salicin; D-Sorbitol; Shikimate; L-tartrate; Trehalose; Uracil; Xanthine; Xanthosine; Xylan (4 backbone units, 1 glcur side chain); Xylotriose; D-Xylose; Xylobiose.
Boundary reactions, cytosol, leaves the system: 4-Hydroxy-benzyl alcohol; (2R,4S)-2-methyl-2,3,3,4-tetrahydroxytetrahydrofuran.